A KEGG organism pathway
Organism: Candidatus Moranella endobia PCIT (Prokaryotes > Bacteria > Enterobacteria > Moranella)
Derived from the reference map by orthology, which does not show that the pathway is active here.
Only part of this genome's gene assignments is listed here.

## Reactions
* Pyruvate + L-Aspartate 4-semialdehyde => (2S,4S)-4-Hydroxy-2,3,4,5-tetrahydrodipicolinate. L-Aspartate 4-semialdehyde + Pyruvate <=> (2S,4S)-4-Hydroxy-2,3,4,5-tetrahydrodipicolinate + H2O (R10147, EC 4.3.3.7). Catalysed by 4-hydroxy-tetrahydrodipicolinate synthase: dapA (MEPCIT_040).
* (2S,4S)-4-Hydroxy-2,3,4,5-tetrahydrodipicolinate => 2,3,4,5-Tetrahydrodipicolinate. 2,3,4,5-Tetrahydrodipicolinate + NAD+ + H2O <=> (2S,4S)-4-Hydroxy-2,3,4,5-tetrahydrodipicolinate + NADH + H+ (R04198, EC 1.17.1.8). Catalysed by 4-hydroxy-tetrahydrodipicolinate reductase: dapB (MEPCIT_080).
* (2S,4S)-4-Hydroxy-2,3,4,5-tetrahydrodipicolinate => 2,3,4,5-Tetrahydrodipicolinate. 2,3,4,5-Tetrahydrodipicolinate + NADP+ + H2O <=> (2S,4S)-4-Hydroxy-2,3,4,5-tetrahydrodipicolinate + NADPH + H+ (R04199, EC 1.17.1.8). Catalysed by 4-hydroxy-tetrahydrodipicolinate reductase: dapB.

## Other genes on the map
* asd (MEPCIT_180): aspartate-semialdehyde dehydrogenase [K00133; EC 1.2.1.11]

This pathway is Monobactam biosynthesis - Candidatus Moranella endobia PCIT.
KEGG pathway men00261
Class: Metabolism > Biosynthesis of other secondary metabolites

Monobactams are beta-lactam antibiotics containing a monocyclic beta-lactam nucleus, which is structurally different from penicillin and cephalosporin core structures with another fused ring. This diagram shows biosynthesis of nocardicin A, a naturally occurring monobactam, via the pentapeptide formed by condensation of L-4-hydroxyphenylglycine (L-pHPG), L-arginine and L-serine. Other naturally occurring monobactams are also shown but the biosynthetic pathway is not yet fully characterized. Sulfazecin and other 3-aminomonobactamic acid derivatives are derived from serine or threonine, and tabtoxinine-beta-lactam is a phytotoxin. Aztreonam, a synthetic monobactam originally isolated as SQ 26,180 from Chromobacterium violaceum, is the first clinically used monobactam.
